3-deoxy-D-manno-octulosonate biosynthesis in Wigglesworthia glossinidia endosymbiont of Glossina brevipalpis

Class: Carbohydrate biosynthesis. Proteins placed by automatic annotation (unreviewed entries).

Sub-pathway: 3-deoxy-D-manno-octulosonate from D-ribulose 5-phosphate
Step 2 of 3: 3-deoxy-8-phosphooctulonate synthase (EC 2.5.1.55). Genes: kdsA (Q8D2L1)
  D-arabinose 5-phosphate + phosphoenolpyruvate + H2O = 3-deoxy-alpha-D-manno-2-octulosonate-8-phosphate + phosphate [RHEA:14053]
